Organism: Marchantia polymorpha
Source: MapMan bin assignment (PLAZA 5.0)

Genes assigned to this bin (1):
- Mapoly0010s0061

MapMan bin: Protein translocation > chloroplast > thylakoid membrane Tat translocation system > component cpTatC
Identifier: 23.1.6.1
Parent bin: Protein translocation > chloroplast > thylakoid membrane Tat translocation system
